A KEGG organism pathway
Organism: Paenibacillus donghaensis (Prokaryotes > Bacteria > Bacilli > Paenibacillus)
Genes are placed on KEGG's reference pathway by orthology. The organism may not use every step.

## Reactions
- 4-Hydroxy-2-oxopentanoate => Pyruvate + Acetaldehyde. Acetaldehyde + Pyruvate <=> 4-Hydroxy-2-oxopentanoate (R00750, EC 4.1.3.39). Catalysed by 4-hydroxy 2-oxovalerate aldolase: B9T62_01865.
- 2-Hydroxymuconate <=> gamma-Oxalocrotonate (R03966, EC 5.3.2.6). Catalysed by 4-oxalocrotonate tautomerase: B9T62_12570.

Name of this pathway: Dioxin degradation - Paenibacillus donghaensis
KEGG pathway pdh00621
Class: Metabolism > Xenobiotics biodegradation and metabolism

Dioxins and dioxin-like compounds, including PCDDs, PCDFs and PCBs, are persistent organic pollutants (POPs) that are resistant to environmental degradation. However, POPs can be degraded by certain microorganisms with acquisition of a novel set of enzymes, such as biphenyl degradation by Paraburkholderia xenovorans LB400 involving four novel enzymes encoded in operon-like structures. DDT, another POP, and carbazol are also known to be degraded in similar pathways.
